Organism: Mycobacterium talmoniae. Proteins placed by automatic annotation (unreviewed entries).

Member: glutamate--cysteine ligase (EC 6.3.2.2). Genes: egtA (BKN37_21605, A0A1S1NDQ6)
  L-cysteine + L-glutamate + ATP = gamma-L-glutamyl-L-cysteine + ADP + phosphate + H(+) [RHEA:13285]
Member: L-histidine N(alpha)-methyltransferase (EC 2.1.1.44). Genes: egtD (BKN37_21620, A0A1S1N8C5)
  L-histidine + 3 S-adenosyl-L-methionine = hercynine + 3 S-adenosyl-L-homocysteine + 3 H(+) [RHEA:38471]
Member: gamma-glutamyl hercynylcysteine S-oxide synthase (EC 1.14.99.50). Genes: egtB (BKN37_21610, A0A1S1ND77)
  gamma-L-glutamyl-L-cysteine + hercynine + O2 = gamma-L-glutamyl-hercynylcysteine S-oxide + H2O [RHEA:42672]
Member: gamma-glutamyl hercynylcysteine S-oxide hydrolase (EC 3.5.1.118). Genes: egtC (BKN37_21615, A0A1S1NFK3)
  gamma-L-glutamyl-hercynylcysteine S-oxide + H2O = S-(hercyn-2-yl)-L-cysteine S-oxide + L-glutamate [RHEA:42684]
Member: hercynylcysteine S-oxide lyase (EC 4.4.1.36). Genes: egtE (BKN37_21625, A0A1S1NGI5)
  S-(hercyn-2-yl)-L-cysteine S-oxide + AH2 + H(+) = ergothioneine + pyruvate + A + NH4(+) [RHEA:42688]

Pathway: ergothioneine biosynthesis (amino-acid biosynthesis) in Mycobacterium talmoniae.
